Ergot alkaloid biosynthesis in Monilinia fructicola

Class: Alkaloid biosynthesis. Proteins placed by automatic annotation (unreviewed entries).

Other members. Genes: EYC84_000682 (A0A5M9JX60)
